Lysine biosynthesis - Duganella dendranthematis
KEGG pathway dug00300
Organism: Duganella dendranthematis (Prokaryotes > Bacteria > Betaproteobacteria > Duganella)
Projected from a reference pathway through KEGG orthologs, so not all of it need apply to this organism.
Class: Metabolism > Amino acid metabolism

## Lysine biosynthesis, succinyl-DAP pathway, aspartate => lysine (module M00016, partly present)
(1) L-Aspartate => 4-Phospho-L-aspartate. ATP + L-Aspartate <=> ADP + 4-Phospho-L-aspartate (R00480, EC 2.7.2.4). Catalysed by aspartate kinase: HH213_22425.
(2) 4-Phospho-L-aspartate => L-Aspartate 4-semialdehyde. L-Aspartate 4-semialdehyde + Orthophosphate + NADP+ <=> 4-Phospho-L-aspartate + NADPH + H+ (R02291, EC 1.2.1.11). Catalysed by aspartate-semialdehyde dehydrogenase: asd (HH213_03200).
(3) L-Aspartate 4-semialdehyde => (2S,4S)-4-Hydroxy-2,3,4,5-tetrahydrodipicolinate. L-Aspartate 4-semialdehyde + Pyruvate <=> (2S,4S)-4-Hydroxy-2,3,4,5-tetrahydrodipicolinate + H2O (R10147, EC 4.3.3.7). Catalysed by 4-hydroxy-tetrahydrodipicolinate synthase: HH213_03580, dapA (HH213_06900), HH213_13020.
(4) (2S,4S)-4-Hydroxy-2,3,4,5-tetrahydrodipicolinate => 2,3,4,5-Tetrahydrodipicolinate. 2,3,4,5-Tetrahydrodipicolinate + NAD+ + H2O <=> (2S,4S)-4-Hydroxy-2,3,4,5-tetrahydrodipicolinate + NADH + H+ (R04198, EC 1.17.1.8). Catalysed by 4-hydroxy-tetrahydrodipicolinate reductase: dapB (HH213_08750). Alternatively: 2,3,4,5-Tetrahydrodipicolinate + NADP+ + H2O <=> (2S,4S)-4-Hydroxy-2,3,4,5-tetrahydrodipicolinate + NADPH + H+ (R04199, EC 1.17.1.8). Catalysed by 4-hydroxy-tetrahydrodipicolinate reductase: dapB.
(5) 2,3,4,5-Tetrahydrodipicolinate => N-Succinyl-2-L-amino-6-oxoheptanedioate. Succinyl-CoA + 2,3,4,5-Tetrahydrodipicolinate + H2O <=> CoA + N-Succinyl-2-L-amino-6-oxoheptanedioate (R04365, EC 2.3.1.117). Catalysed by 2,3,4,5-tetrahydropyridine-2,6-dicarboxylate N-succinyltransferase: dapD (HH213_01140).
(6) N-Succinyl-2-L-amino-6-oxoheptanedioate <=> N-Succinyl-LL-2,6-diaminoheptanedioate. N-Succinyl-LL-2,6-diaminoheptanedioate + 2-Oxoglutarate <=> N-Succinyl-2-L-amino-6-oxoheptanedioate + L-Glutamate (R04475, EC 2.6.1.17). Catalysed by N-succinyldiaminopimelate aminotransferase: HH213_01135.
(7) N-Succinyl-LL-2,6-diaminoheptanedioate => LL-2,6-Diaminoheptanedioate. N-Succinyl-LL-2,6-diaminoheptanedioate + H2O <=> Succinate + LL-2,6-Diaminoheptanedioate (R02734, EC 3.5.1.18). Catalysed by succinyl-diaminopimelate desuccinylase: dapE (HH213_01165), HH213_16860.
(8) LL-2,6-Diaminoheptanedioate <=> meso-2,6-Diaminoheptanedioate. Reaction R02735. No gene is listed for this step.
(9) meso-2,6-Diaminoheptanedioate => L-Lysine. meso-2,6-Diaminoheptanedioate <=> L-Lysine + CO2 (R00451, EC 4.1.1.20). Catalysed by diaminopimelate decarboxylase: lysA (HH213_13410).

## Further reactions
- 2-Oxoadipate <=> L-2-Aminoadipate. L-2-Aminoadipate + 2-Oxoglutarate <=> 2-Oxoadipate + L-Glutamate (R01939, EC 2.6.1.39). Catalysed by 2-aminoadipate transaminase: HH213_00950.
- meso-2,6-Diaminoheptanedioate => UDP-N-acetylmuramoyl-L-alanyl-gamma-D-glutamyl-meso-2,6-diaminopimelate. ATP + UDP-N-acetylmuramoyl-L-alanyl-D-glutamate + meso-2,6-Diaminoheptanedioate <=> ADP + Orthophosphate + UDP-N-acetylmuramoyl-L-alanyl-gamma-D-glutamyl-meso-2,6-diaminopimelate (R02788, EC 6.3.2.13). Catalysed by UDP-N-acetylmuramoyl-L-alanyl-D-glutamate--2,6-diaminopimelate ligase: HH213_16340.
- UDP-N-acetylmuramoyl-L-alanyl-gamma-D-glutamyl-meso-2,6-diaminopimelate => UDP-N-acetylmuramoyl-L-alanyl-D-glutamyl-6-carboxy-L-lysyl-D-alanyl-D-alanine. ATP + UDP-N-acetylmuramoyl-L-alanyl-gamma-D-glutamyl-meso-2,6-diaminopimelate + D-Alanyl-D-alanine <=> ADP + Orthophosphate + UDP-N-acetylmuramoyl-L-alanyl-D-glutamyl-6-carboxy-L-lysyl-D-alanyl-D-alanine (R04617, EC 6.3.2.10). Catalysed by UDP-N-acetylmuramoyl-tripeptide--D-alanyl-D-alanine ligase: murF (HH213_16345).
- L-Homoserine <=> L-Aspartate 4-semialdehyde. L-Homoserine + NAD+ <=> L-Aspartate 4-semialdehyde + NADH + H+ (R01773, EC 1.1.1.3). Catalysed by homoserine dehydrogenase: HH213_02910.
- L-Homoserine <=> L-Aspartate 4-semialdehyde. L-Homoserine + NADP+ <=> L-Aspartate 4-semialdehyde + NADPH + H+ (R01775, EC 1.1.1.3). Catalysed by homoserine dehydrogenase: HH213_02910.
